Vesicle trafficking > post-Golgi trafficking > vesicle tethering > RAB-GTPase membrane association > RAB-GTPase geranylgeranyltransferase (RGT) complex > subunit alpha
Beta vulgaris, MapMan bin assignment (PLAZA 5.0)

Identifier: 22.3.4.4.1.1
Parent bin: Vesicle trafficking > post-Golgi trafficking > vesicle tethering > RAB-GTPase membrane association > RAB-GTPase geranylgeranyltransferase (RGT) complex

Genes assigned to this bin (1):
- EL10Ac6g13977
